L-serine biosynthesis in Thauera humireducens

Class: Amino-acid biosynthesis. Proteins placed by automatic annotation (unreviewed entries).

Sub-pathway: L-serine from 3-phospho-D-glycerate
Step 2 of 3: phosphoserine transaminase (EC 2.6.1.52). Genes: serC (AC731_000835, A0A140ICZ8)
  O-phospho-L-serine + 2-oxoglutarate = 3-phosphooxypyruvate + L-glutamate [RHEA:14329]
  4-(phosphooxy)-L-threonine + 2-oxoglutarate = (R)-3-hydroxy-2-oxo-4-phosphooxybutanoate + L-glutamate [RHEA:16573]
Step 3 of 3: phosphoserine phosphatase (EC 3.1.3.3). Genes: AC731_004455 (A0A127K2R3)
  O-phospho-L-serine + H2O = L-serine + phosphate [RHEA:21208]
  O-phospho-D-serine + H2O = D-serine + phosphate [RHEA:24873]
